# Protein biosynthesis > ribosome biogenesis > small ribosomal subunit (SSU) > SSU processome > pre-40S ribosomal subunit nuclear assembly

Organism: Brassica oleracea
Source: MapMan bin assignment (PLAZA 5.0)

Protein biosynthesis > ribosome biogenesis > small ribosomal subunit (SSU) > SSU processome > pre-40S ribosomal subunit nuclear assembly > MPP10 module (6):
BolC1t00394H, BolC2t06718H, BolC3t13358H, BolC7t43059H, BolC9t54072H, BolC9t54754H

Protein biosynthesis > ribosome biogenesis > small ribosomal subunit (SSU) > SSU processome > pre-40S ribosomal subunit nuclear assembly > assembly factor (UTP7) (2):
BolC1t05387H, BolC5t34408H

Protein biosynthesis > ribosome biogenesis > small ribosomal subunit (SSU) > SSU processome > pre-40S ribosomal subunit nuclear assembly > assembly factor (UTP14) (4):
BolC9t53125H BolC8t52610H BolC4t25292H BolC2t09905H

Protein biosynthesis > ribosome biogenesis > small ribosomal subunit (SSU) > SSU processome > pre-40S ribosomal subunit nuclear assembly > assembly factor (UTP11) (1):
- BolC8t51130H

Protein biosynthesis > ribosome biogenesis > small ribosomal subunit (SSU) > SSU processome > pre-40S ribosomal subunit nuclear assembly > assembly factor (NOC4) (2):
- BolC7t41018H
- BolC9t54221H

Protein biosynthesis > ribosome biogenesis > small ribosomal subunit (SSU) > SSU processome > pre-40S ribosomal subunit nuclear assembly > assembly factor (SWA3/RH36) (1):
- BolC8t51999H

Protein biosynthesis > ribosome biogenesis > small ribosomal subunit (SSU) > SSU processome > pre-40S ribosomal subunit nuclear assembly > assembly factor (FAP7) (3):
- BolC4t26562H
- BolC3t13754H
- BolC9t58170H

Protein biosynthesis > ribosome biogenesis > small ribosomal subunit (SSU) > SSU processome > pre-40S ribosomal subunit nuclear assembly > UtpA module (6):
BolC3t12848H, BolC3t19677H, BolC3t15689H, BolC5t31333H, BolC3t16501H, BolC5t34730H

Protein biosynthesis > ribosome biogenesis > small ribosomal subunit (SSU) > SSU processome > pre-40S ribosomal subunit nuclear assembly > UtpB module (7):
BolC1t02686H, BolC2t06772H, BolC3t15962H, BolC5t30098H, BolC8t48740H, BolC8t49350H, BolC9t58865H

Protein biosynthesis > ribosome biogenesis > small ribosomal subunit (SSU) > SSU processome > pre-40S ribosomal subunit nuclear assembly > UtpC module (3):
BolC6t37046H, BolC3t20259H, BolC4t26116H

Protein biosynthesis > ribosome biogenesis > small ribosomal subunit (SSU) > SSU processome > pre-40S ribosomal subunit nuclear assembly > assembly factor (ENP1) (6):
- BolC5t31810H
- BolC7t41812H
- BolC7t41946H
- BolC7t42195H
- BolC7t42199H
- BolC9t56391H

Protein biosynthesis > ribosome biogenesis > small ribosomal subunit (SSU) > SSU processome > pre-40S ribosomal subunit nuclear assembly > assembly factor (UTP2/NOP14) (2):
BolC2t08646H, BolC2t08648H

Protein biosynthesis > ribosome biogenesis > small ribosomal subunit (SSU) > SSU processome > pre-40S ribosomal subunit nuclear assembly > assembly factor (Sof1) (1):
BolC7t46099H

Protein biosynthesis > ribosome biogenesis > small ribosomal subunit (SSU) > SSU processome > pre-40S ribosomal subunit nuclear assembly > assembly factor (Rrp9/YAO1) (3):
- BolC3t15973H
- BolC6t38950H
- BolC9t56080H

Protein biosynthesis > ribosome biogenesis > small ribosomal subunit (SSU) > SSU processome > pre-40S ribosomal subunit nuclear assembly > assembly factor (RRP5) (2):
- BolC1t05277H
- BolC5t34262H

Identifier: 17.1.3.2.1
Parent bin: Protein biosynthesis > ribosome biogenesis > small ribosomal subunit (SSU) > SSU processome
Child terms with annotated genes: Protein biosynthesis > ribosome biogenesis > small ribosomal subunit (SSU) > SSU processome > pre-40S ribosomal subunit nuclear assembly > MPP10 module (6); Protein biosynthesis > ribosome biogenesis > small ribosomal subunit (SSU) > SSU processome > pre-40S ribosomal subunit nuclear assembly > assembly factor (UTP7) (2); Protein biosynthesis > ribosome biogenesis > small ribosomal subunit (SSU) > SSU processome > pre-40S ribosomal subunit nuclear assembly > assembly factor (UTP14) (4); Protein biosynthesis > ribosome biogenesis > small ribosomal subunit (SSU) > SSU processome > pre-40S ribosomal subunit nuclear assembly > assembly factor (UTP11) (1); Protein biosynthesis > ribosome biogenesis > small ribosomal subunit (SSU) > SSU processome > pre-40S ribosomal subunit nuclear assembly > assembly factor (NOC4) (2); Protein biosynthesis > ribosome biogenesis > small ribosomal subunit (SSU) > SSU processome > pre-40S ribosomal subunit nuclear assembly > assembly factor (SWA3/RH36) (1); Protein biosynthesis > ribosome biogenesis > small ribosomal subunit (SSU) > SSU processome > pre-40S ribosomal subunit nuclear assembly > assembly factor (FAP7) (3); Protein biosynthesis > ribosome biogenesis > small ribosomal subunit (SSU) > SSU processome > pre-40S ribosomal subunit nuclear assembly > UtpA module (6); Protein biosynthesis > ribosome biogenesis > small ribosomal subunit (SSU) > SSU processome > pre-40S ribosomal subunit nuclear assembly > UtpB module (7); Protein biosynthesis > ribosome biogenesis > small ribosomal subunit (SSU) > SSU processome > pre-40S ribosomal subunit nuclear assembly > UtpC module (3); Protein biosynthesis > ribosome biogenesis > small ribosomal subunit (SSU) > SSU processome > pre-40S ribosomal subunit nuclear assembly > assembly factor (ENP1) (6); Protein biosynthesis > ribosome biogenesis > small ribosomal subunit (SSU) > SSU processome > pre-40S ribosomal subunit nuclear assembly > assembly factor (UTP2/NOP14) (2); Protein biosynthesis > ribosome biogenesis > small ribosomal subunit (SSU) > SSU processome > pre-40S ribosomal subunit nuclear assembly > assembly factor (Sof1) (1); Protein biosynthesis > ribosome biogenesis > small ribosomal subunit (SSU) > SSU processome > pre-40S ribosomal subunit nuclear assembly > assembly factor (Rrp9/YAO1) (3); Protein biosynthesis > ribosome biogenesis > small ribosomal subunit (SSU) > SSU processome > pre-40S ribosomal subunit nuclear assembly > assembly factor (RRP5) (2)
